Organism: Vanilla planifolia
Source: MapMan bin assignment (PLAZA 5.0)

Genes assigned to this bin (1):
- HPP92_018981

MapMan bin: Amino acid metabolism > degradation > branched-chain amino acid > leucine > hydroxymethylglutaryl-CoA lyase
Identifier: 4.2.7.5.2
Parent bin: Amino acid metabolism > degradation > branched-chain amino acid > leucine
